Histidine biosynthesis in Barnesiella viscericola DSM 18177 C46

Genome GCF_000512915.1 (Bacteroidota); 11 of 11 orthologous groups present.

- PrsA, Phosphoribosylpyrophosphate synthetase (COG0462; EC 2.7.6.1): BARVI_RS04405 (WP_025278061.1, 312 aa)
  D-ribose 5-phosphate + ATP = 5-phospho-alpha-D-ribose 1-diphosphate + AMP + H(+)
- HisG, ATP phosphoribosyltransferase (COG0040; EC 2.4.2.17): BARVI_RS11020 (WP_025279298.1, 283 aa)
  1-(5-phospho-beta-D-ribosyl)-ATP + diphosphate = 5-phospho-alpha-D-ribose 1-diphosphate + ATP
- HisI2, Phosphoribosyl-ATP pyrophosphohydrolase (COG0140; EC 3.6.1.31): BARVI_RS01275 (WP_038534218.1, 203 aa)
  1-(5-phospho-beta-D-ribosyl)-ATP + H2O = 1-(5-phospho-beta-D-ribosyl)-5'-AMP + diphosphate + H(+)
- HisI1, Phosphoribosyl-AMP cyclohydrolase (COG0139; EC 3.5.4.19): BARVI_RS01275 (WP_038534218.1, 203 aa)
  1-(5-phospho-beta-D-ribosyl)-5'-AMP + H2O = 1-(5-phospho-beta-D-ribosyl)-5-[(5-phospho-beta-D-ribosylamino)methylideneamino]imidazole-4-carboxamide
- HisA, Phosphoribosylformimino-5-aminoimidazole carboxamide ribonucleotide (ProFAR) isomerase (COG0106; EC 5.3.1.16): BARVI_RS01285 (WP_025277483.1, 243 aa)
  1-(5-phospho-beta-D-ribosyl)-5-[(5-phospho-beta-D-ribosylamino)methylideneamino]imidazole-4-carboxamide = 5-[(5-phospho-1-deoxy-D-ribulos-1-ylimino)methylamino]-1-(5-phospho-beta-D-ribosyl)imidazole-4-carboxamide
- HisF, Imidazole glycerol-phosphate, synthase subunit (COG0107; EC 4.3.2.10): BARVI_RS01280 (WP_025277482.1, 251 aa)
  5-[(5-phospho-1-deoxy-D-ribulos-1-ylimino)methylamino]-1-(5-phospho-beta-D-ribosyl)imidazole-4-carboxamide + L-glutamine = D-erythro-1-(imidazol-4-yl)glycerol 3-phosphate + 5-amino-1-(5-phospho-beta-D-ribosyl)imidazole-4-carboxamide + L-glutamate + H(+)
- HisH, Imidazole glycerol-phosphate synthase, glutamine amidotransferase subunit (COG0118; EC 4.3.2.10): BARVI_RS01290 (WP_025277484.1, 196 aa)
  5-[(5-phospho-1-deoxy-D-ribulos-1-ylimino)methylamino]-1-(5-phospho-beta-D-ribosyl)imidazole-4-carboxamide + L-glutamine = D-erythro-1-(imidazol-4-yl)glycerol 3-phosphate + 5-amino-1-(5-phospho-beta-D-ribosyl)imidazole-4-carboxamide + L-glutamate + H(+)
- HisB2, Imidazole glycerol-phosphate dehydratase (COG0131; EC 4.2.1.19): BARVI_RS11035 (WP_025279301.1, 375 aa)
  D-erythro-1-(imidazol-4-yl)glycerol 3-phosphate = 3-(imidazol-4-yl)-2-oxopropyl phosphate + H2O
- HisB1/GmhB, Histidinol phosphatase, HAD superfamily (COG0241; EC 3.1.3.15): BARVI_RS11035 (WP_025279301.1, 375 aa)
  L-histidinol phosphate + H2O = L-histidinol + phosphate
- HIS2, Histidinol phosphatase, PHP family (COG1387; EC 3.1.3.15): BARVI_RS01185 (WP_025277462.1, 280 aa), BARVI_RS12685 (WP_025279558.1, 243 aa)
  L-histidinol phosphate + H2O = L-histidinol + phosphate
- HisD, Histidinol dehydrogenase (COG0141; EC 1.1.1.23): BARVI_RS11025 (WP_025279299.1, 430 aa)
  L-histidinol + 2 NAD(+) + H2O = L-histidine + 2 NADH + 3 H(+)
